# Lipopolysaccharide biosynthesis - Richelia sinica
KEGG pathway rsin00540
Organism: Richelia sinica (Prokaryotes > Bacteria > Cyanobacteriota > Richelia)
Genes are placed on KEGG's reference pathway by orthology. The organism may not use every step.
Only part of this genome's gene assignments is listed here.
Class: Metabolism > Glycan biosynthesis and metabolism

Lipopolysaccharide (LPS) is the major component of the outer membrane of Gram-negative bacteria consisting of three domains: a hydrophobic anchor called lipid A, a non-repeating core oligosaccharide (OS) and a repetitive glycan polymer called O-antigen or O-polysaccharide (O-PS). The enzymes for the biosynthesis of lipid A are well conserved among Gram-negative bacterial species. The core OS connecting lipid A with O-antigen is divided into inner and outer parts. Five core types, K-12 and R1-R4, are identified in Escherichia coli, with the common inner part composed of Kdo (ketodeoxyoctulosonic acid) and Hep (heptose) residues and the outer part made of various sugar residues. O-antigen is the most variable part used for serotyping of pathogenic Escherichia coli, where about 170 types are known. All three domains are involved in toxicity, pathogenicity, antimicrobial resistance and other activities.

Reactions:
UDP-N-acetyl-alpha-D-glucosamine => UDP-3-O-(3-hydroxytetradecanoyl)-N-acetylglucosamine. (3R)-3-Hydroxytetradecanoyl-[acyl-carrier protein] + UDP-N-acetyl-alpha-D-glucosamine <=> Acyl-carrier protein + UDP-3-O-(3-hydroxytetradecanoyl)-N-acetylglucosamine (R04567, EC 2.3.1.129). Catalysed by UDP-N-acetylglucosamine acyltransferase: B6N60_03789.
UDP-3-O-(3-hydroxytetradecanoyl)-N-acetylglucosamine => UDP-3-O-(3-hydroxytetradecanoyl)-D-glucosamine. UDP-3-O-(3-hydroxytetradecanoyl)-N-acetylglucosamine + H2O <=> UDP-3-O-(3-hydroxytetradecanoyl)-D-glucosamine + Acetate (R04587, EC 3.5.1.108). Catalysed by UDP-3-O-[3-hydroxymyristoyl] N-acetylglucosamine deacetylase: B6N60_03786.
UDP-3-O-(3-hydroxytetradecanoyl)-D-glucosamine => UDP-2,3-bis(3-hydroxytetradecanoyl)glucosamine. UDP-3-O-(3-hydroxytetradecanoyl)-D-glucosamine + (3R)-3-Hydroxytetradecanoyl-[acyl-carrier protein] <=> UDP-2,3-bis(3-hydroxytetradecanoyl)glucosamine + Acyl-carrier protein (R04550, EC 2.3.1.191). Catalysed by UDP-3-O-[3-hydroxymyristoyl] glucosamine N-acyltransferase: B6N60_01636.
UDP-2,3-bis(3-hydroxytetradecanoyl)glucosamine + Lipid X => Lipid A disaccharide. UDP-2,3-bis(3-hydroxytetradecanoyl)glucosamine + Lipid X <=> UDP + Lipid A disaccharide (R04606, EC 2.4.1.182). Catalysed by lipid-A-disaccharide synthase: B6N60_03790.
